676759762 targets
Sisymbrium irio, PlantRegMap

Method: promoter scan with the factor's binding motif, no further support

Genes with the motif in their promoter (595):
676787322 676733348 676776980 676734720 676779946 676794776 676749948 676713006 676701974 676787588 676781418 676706952 676774940 676716002 676715464 676754192 676742898 676773050 676725814 676732412 676761634 676735512 676793050 676769768 676740470
676722798 676728180 676705352 676706026 676757192 676710766 676761126 676742034 676788724 676789544 676761804 676775900 676720480 676721018 676747204 676788964 676716768 676770592 676744302 676786656 676713598 676766666 676762226 676742066 676733526
676792426 676717662 676749552 676737532 676715116 676765060 676771118 676708748 676770628 676760678 676732738 676774004 676772890 676749676 676780868 676753236 676713222 676712650 676746332 676752292 676729596 676722248 676709302 676713004 676784592
676709310 676751422 676792752 676734856 676764476 676739106 676749546 676745934 676759398 676763556 676774536 676745392 676718430 676760422 676709254 676786972 676758742 676765964 676723396 676713086 676724204 676746234 676776180 676748506 676745394
676713720 676716088 676780400 676723698 676767900 676711462 676745840 676756546 676784066 676753494 676784040 676757544 676782932 676704974 676707018 676727964 676777742 676790872 676742868 676719924 676768816 676759572 676719096 676760924 676698268
676751246 676780790 676723928 676705628 676794950 676723470 676714798 676712464 676786988 676749880 676747768 676752450 676722452 676779614 676724984 676718902 676733720 676724600 676729002 676714712 676725346 676781058 676790388 676720420 676781472
676716832 676743414 676729858 676767038 676765866 676783008 676794744 676701892 676702264 676736992 676725488 676786530 676710596 676781874 676784000 676749116 676791388 676730570 676770862 676713604 676726198 676791326 676735616 676745052 676747766
676782828 676775622 676764178 676730218 676752614 676724016 676727170 676751420 676749934 676715576 676786978 676779856 676765138 676755622 676794110 676743294 676747496 676784416 676769278 676791178 676767480 676768268 676735646 676790340 676715980
676785512 676696962 676728360 676700068 676770156 676758278 676721336 676741162 676709666 676773846 676704354 676701272 676758572 676747318 676770088 676762770 676731636 676749350 676714072 676702820 676734942 676757062 676771066 676785026 676775862
676766832 676760794 676723582 676743168 676731100 676706468 676775112 676789498 676730488 676766830 676754846 676762598 676739990 676745368 676730152 676736702 676766954 676756540 676783908 676730708 676754720 676775884 676791492 676750388 676734744
676734566 676780840 676794430 676718764 676761340 676752930 676793798 676707636 676710692 676780050 676707188 676714442 676713474 676762660 676706260 676765160 676794768 676789858 676779646 676769062 676782296 676726362 676778996 676696384 676771616
676789764 676737710 676780052 676723654 676745140 676778758 676760974 676705182 676708762 676733098 676790146 676748454 676722086 676732496 676759756 676757894 676772256 676738366 676763564 676706478 676715062 676748804 676708366 676788610 676748320
676792962 676705198 676718086 676741664 676748716 676733532 676703338 676741056 676761642 676716388 676745040 676715546 676765786 676736532 676706474 676719294 676752932 676748172 676789748 676703556 676764176 676741236 676702828 676786584 676778292
676722620 676700612 676730264 676701360 676695678 676737764 676741758 676733368 676706190 676741166 676739334 676788650 676763294 676755140 676785040 676786660 676771544 676746148 676742724 676766920 676767250 676733534 676730208 676786224 676754736
676771786 676784056 676749080 676731074 676778234 676749146 676726440 676744642 676710676 676699706 676760494 676702342 676779412 676742070 676793606 676746450 676698080 676782422 676715838 676787840 676722536 676718490 676716094 676742892 676721622
676783634 676782860 676754524 676736028 676712014 676775606 676768438 676778798 676745756 676783070 676761646 676735074 676750732 676792430 676782896 676715214 676724612 676732344 676719270 676705996 676719714 676764392 676781086 676733090 676710708
676783170 676768360 676697702 676725640 676711294 676712760 676705200 676702402 676744376 676770176 676718656 676763550 676770126 676706432 676784894 676740640 676730342 676721290 676718008 676731154 676788500 676734086 676705350 676774762 676698990
676786554 676752286 676734010 676723076 676747210 676772738 676736648 676768580 676776258 676728108 676719318 676729828 676784094 676789034 676765004 676752164 676792638 676766710 676699570 676772102 676713722 676725338 676715588 676732680 676776414
676757694 676720236 676782448 676758808 676741042 676749130 676713806 676730322 676777534 676757638 676718212 676779762 676763974 676730150 676787258 676700246 676770800 676757096 676742772 676792660 676760278 676744520 676785834 676742682 676710514
676771918 676763292 676767738 676774030 676750194 676753764 676748914 676713926 676728112 676794542 676778890 676777466 676713128 676726628 676753426 676703752 676748460 676716092 676791196 676751368 676751824 676773236 676714600 676771128 676746894
676715636 676708720 676762096 676781834 676764656 676728842 676775404 676753766 676713580 676748604 676745152 676711068 676767252 676775748 676766530 676728096 676747458 676710064 676703602 676738206 676706136 676767076 676792750 676770280 676781102
676731194 676713746 676749874 676775324 676776214 676705730 676764718 676698710 676729910 676729618 676745056 676707740 676777740 676721134 676740250 676734256 676742602 676775498 676718900 676739924 676760480 676767608 676723874 676751970 676764474
676769008 676704636 676781866 676791124 676751738 676772414 676768212 676786174 676704012 676710092 676708152 676716578 676789758 676786028 676767240 676762762 676751770 676711366 676739740 676742078 676759028 676773398 676777808 676743220 676725252
676777106 676714170 676717554 676776058 676782150 676706898 676719336 676749974 676777114 676763508 676745102 676707684 676708048 676778520 676746444 676711534 676790402 676758214 676701114 676714336
